Organism: Zostera marina
Source: MapMan bin assignment (PLAZA 5.0)

Genes assigned to this bin (1):
- Zosma03g19830

MapMan bin: Protein modification > targeting peptide maturation > mitochondrion > targeting peptid degrading peptidase (PreP)
Identifier: 18.11.2.6
Parent bin: Protein modification > targeting peptide maturation > mitochondrion
